Organism: Aquilegia oxysepala
Source: MapMan bin assignment (PLAZA 5.0)

FLS2-BAK1 flagellin receptor complex (2):
Aqoxy6G00496, Aqoxy2G02148

Protein kinase (2):
Aqoxy5G01047 Aqoxy6G01761

Protein kinase (2):
Aqoxy1G01182, Aqoxy2G02156

MapMan bin: External stimuli response > pathogen > pattern-triggered immunity (PTI) network > bacterial elicitor response
Identifier: 26.9.1.1
Parent bin: External stimuli response > pathogen > pattern-triggered immunity (PTI) network
Child terms with annotated genes: External stimuli response > pathogen > pattern-triggered immunity (PTI) network > bacterial elicitor response > FLS2-BAK1 flagellin receptor complex (2); External stimuli response > pathogen > pattern-triggered immunity (PTI) network > bacterial elicitor response > protein kinase (BSK1) (2); External stimuli response > pathogen > pattern-triggered immunity (PTI) network > bacterial elicitor response > protein kinase (PCRK) (2)
